Protoheme biosynthesis in Maribacter cobaltidurans

Class: Porphyrin-containing compound metabolism. Proteins placed by automatic annotation (unreviewed entries).

Sub-pathway: protoheme from protoporphyrin-IX
Step 1 of 1: protoporphyrin ferrochelatase (EC 4.98.1.1); coproporphyrin ferrochelatase (EC 4.99.1.9). Genes: hemH (CJ263_07425, A0A223V4D5)
  heme b + 2 H(+) = protoporphyrin IX + Fe(2+) [RHEA:22584]
  Fe-coproporphyrin III + 2 H(+) = coproporphyrin III + Fe(2+) [RHEA:49572]
